MapMan bin: Cellular respiration > oxidative phosphorylation > ATP synthase complex > peripheral MF1 subcomplex
Species: Lonicera japonica
Database: MapMan bin assignment (PLAZA 5.0)
Identifier: 2.4.6.2
Parent bin: Cellular respiration > oxidative phosphorylation > ATP synthase complex
Child terms with annotated genes: Cellular respiration > oxidative phosphorylation > ATP synthase complex > peripheral MF1 subcomplex > subunit alpha (2); Cellular respiration > oxidative phosphorylation > ATP synthase complex > peripheral MF1 subcomplex > subunit beta (5); Cellular respiration > oxidative phosphorylation > ATP synthase complex > peripheral MF1 subcomplex > subunit gamma (2); Cellular respiration > oxidative phosphorylation > ATP synthase complex > peripheral MF1 subcomplex > subunit delta/OSCP (2); Cellular respiration > oxidative phosphorylation > ATP synthase complex > peripheral MF1 subcomplex > subunit delta_ (2)

Cellular respiration > oxidative phosphorylation > ATP synthase complex > peripheral MF1 subcomplex > subunit alpha (2):
- Lj2C1236T50
- Lj2P1232T89

Cellular respiration > oxidative phosphorylation > ATP synthase complex > peripheral MF1 subcomplex > subunit beta (5):
Lj3C877G4 Lj4A180T60 Lj4C182T12 Lj6A750T90 Lj9A422T80

Cellular respiration > oxidative phosphorylation > ATP synthase complex > peripheral MF1 subcomplex > subunit gamma (2):
- Lj5A102G94
- Lj5A435G20

Cellular respiration > oxidative phosphorylation > ATP synthase complex > peripheral MF1 subcomplex > subunit delta/OSCP (2):
Lj7A570T56 Lj9A631T54

Cellular respiration > oxidative phosphorylation > ATP synthase complex > peripheral MF1 subcomplex > subunit delta_ (2):
- Lj8A591G17
- Lj8A599G17
